Protein export - Polaromonas sp. JS666
KEGG pathway pol03060
Organism: Polaromonas sp. JS666 (Prokaryotes > Bacteria > Betaproteobacteria > Polaromonas)
The steps and any description are KEGG's general ones. This genome's genes are matched to them by orthology.
Class: Genetic Information Processing > Folding, sorting and degradation

The protein export is the active transport of proteins from the cytoplasm to the exterior of the cell, or to the periplasmic compartment in Gram-negative bacteria. The sec dependent pathway is the general protein export system that transports newly synthesized proteins into or across the cell membrane. The translocation channel is formed from a conserved trimeric membrane protein complex, called the Sec61/SecY complex. The twin-arginine translocation (Tat) pathway is another protein transport system that transports folded proteins in bacteria, archaea, and chloroplasts. Many Tat systems comprise three functionally different membrane proteins, TatA, TatB, and TatC, but TatA and TatE seem to have overlapping functions, with TatA having by far the more important role.

Genes
  Bpro_0495: protein translocase subunit secY/sec61 alpha [K03076]
  Bpro_0814: twin-arginine translocation protein, TatA/E family [K03116]
  Bpro_0815: twin-arginine translocation protein TatB [K03117]
  Bpro_0816: Sec-independent protein translocase TatC [K03118]
  Bpro_0828: protein translocase subunit secA [K03070; EC 7.4.2.8]
  Bpro_0889: protein translocase subunit secB [K03071]
  Bpro_1114: signal recognition particle subunit FFH/SRP54 (srp54) [K03106; EC 3.6.5.4]
  Bpro_1278: signal recognition particle-docking protein FtsY [K03110]
  Bpro_3257: protein translocase subunit secG [K03075]
  Bpro_3637: signal peptidase I, Serine peptidase, MEROPS family S26A [K03100; EC 3.4.21.89]
  Bpro_3850: signal peptidase II, Aspartic peptidase, MEROPS family A08 [K03101; EC 3.4.23.36]
  Bpro_4448: protein translocase subunit secE/sec61 gamma [K03073]
  Bpro_4644: protein translocase subunit secF [K03074]
  Bpro_4645: protein-export membrane protein SecD [K03072]
  Bpro_4646: protein translocase subunit yajC [K03210]
  Bpro_4905: protein translocase subunit yidC [K03217]
  ffs (Bpro_R0028): SRP RNA; RNA component of signal recognition particle [K01983]
